EMBL GEMs Enterococcus pseudoavium NBRC 100491: Methionine Metabolism
Organism: Enterococcus pseudoavium NBRC 100491
18 reactions and 12 genes.
The model file names no subsystems; reactions are grouped by the subsystem or pathway that their identifiers have in BiGG, VMH, KEGG or MetaCyc, so a group may be only a fragment of its pathway.

- Acetyl-CoA + L-Homoserine <-> CoA + O Acetyl L homoserine in the cytosol. Homoserine O trans acetylase (EC 2.3.1.31), encoded by WP_067622798.1 or WP_067627144.1.
- Hydrogen sulfide + O Acetyl L homoserine -> Acetate + H+ + L-Homocysteine in the cytosol. O acetylhomoserine  thiol  lyase (EC 2.5.1.49), encoded by WP_067622802.1 or WP_067627144.1 or WP_067627657.1.
- 5-Methyltetrahydrofolate + L-Homocysteine -> H+ + L-Methionine + 5,6,7,8-Tetrahydrofolate in the cytosol. Methionine synthase (EC 2.1.1.13), encoded by WP_067625299.1.
- ATP + H2O + L-Methionine -> S-Adenosyl-L-methionine + Phosphate + Diphosphate in the cytosol. Methionine adenosyltransferase (EC 2.5.1.6), encoded by WP_067625616.1 or WP_067625953.1.
- S-Adenosyl-L-methionine + Cytosine <-> S-Adenosyl-L-homocysteine + H+ + 5-Methylcytosine in the cytosol. Cytosine 5 methyltransferase (EC 2.1.1.37), encoded by WP_067627251.1.
- S-Adenosyl-L-homocysteine + H2O -> Adenine + S-Ribosyl-L-homocysteine in the cytosol. S-adenosylhomocysteine nucleosidase (EC 3.2.2.9), encoded by WP_067625858.1.
- H2O + L-Methionine -> 2-Oxobutanoate + Ammonium + Methanethiol in the cytosol. Methionine g lyase (EC 4.4.1.11), encoded by WP_067624618.1.
- Hydrogen peroxide + L-Methionine -> H2O + L-Methionine Sulfoxide in the cytosol. Methionine oxidation (spontaneous), spontaneous (no gene).
- L-Methionine Sulfoxide + Reduced thioredoxin -> H2O + L-Methionine + Oxidized thioredoxin in the cytosol. L-methionine-S-oxide reductase (EC 1.8.4.14), encoded by WP_067624993.1.
- Hydrogen peroxide + L-Methionine -> H2O + L-methionine-R-sulfoxide in the cytosol. Methionine oxidation 2 (spontaneous), spontaneous (no gene).
- L-methionine-R-sulfoxide + Reduced thioredoxin -> H2O + L-Methionine + Oxidized thioredoxin in the cytosol. L-methionine-R-sulfoxide reductase (EC 1.8.4.14), encoded by WP_067624993.1.
- 5-Methyltetrahydrofolate + L-Homocysteine -> L-Methionine + 5,6,7,8-Tetrahydrofolate in the cytosol. METS (EC 2.1.1.13), encoded by WP_067625299.1.
- L-Cysteine + O Acetyl L homoserine -> Acetate + L-Cystathionine + H+ in the cytosol. Metb1 (EC 2.5.1.48), encoded by WP_067627657.1.
- L-Cystathionine + H2O -> L-Homocysteine + Ammonium + Pyruvate in the cytosol. Cystathionine b-lyase (EC 4.4.1.8), encoded by WP_067628104.1.
- L-Homoserine + Succinyl-CoA -> CoA + O-Succinyl-L-homoserine in the cytosol. Homoserine O-succinyltransferase (EC 2.3.1.46), encoded by WP_067622798.1.
- L-Cysteine + O-Succinyl-L-homoserine -> L-Cystathionine + H+ + Succinate in the cytosol. O-succinylhomoserine lyase (L-cysteine) (EC 2.5.1.48), encoded by WP_067627144.1 or WP_067627657.1.
- Hydrogen sulfide + O-Succinyl-L-homoserine -> H+ + L-Homocysteine + Succinate in the cytosol. O-succinylhomoserine lyase (H2S) (EC 2.5.1.48), encoded by WP_067627144.1 or WP_067627657.1.
- H2O + O-Succinyl-L-homoserine -> 2-Oxobutanoate + H+ + Ammonium + Succinate in the cytosol. O succinylhomoserine lyase  elimination   reversible (EC 4.2.99.9), encoded by WP_067627657.1.